Fructose and mannose metabolism - Sedimentisphaera cyanobacteriorum L21-RPul-D3
KEGG pathway pbu00051
Organism: Sedimentisphaera cyanobacteriorum L21-RPul-D3 (Prokaryotes > Bacteria > Planctomycetota > Sedimentisphaera)
The steps and any description are KEGG's general ones. This genome's genes are matched to them by orthology.
Class: Metabolism > Carbohydrate metabolism

GDP-Man biosynthesis, Fru-6P => GDP-Man (module M01000, complete in this genome):
1. D-Fructose 6-phosphate <=> D-Mannose 6-phosphate. D-Mannose 6-phosphate <=> D-Fructose 6-phosphate (R00772, EC 5.3.1.8). Catalysed by mannose-6-phosphate isomerase: gmuF (L21SP3_00615).
2. D-Mannose 6-phosphate <=> D-Mannose 1-phosphate (R01818, EC 5.4.2.8). Catalysed by phosphomannomutase: algC (L21SP3_02103).
3. D-Mannose 1-phosphate => GDP-mannose. GTP + D-Mannose 1-phosphate <=> Diphosphate + GDP-mannose (R00885, EC 2.7.7.13). Catalysed by mannose-1-phosphate guanylyltransferase: rfbM (L21SP3_00099).

GDP-L-Fuc biosynthesis, GDP-Man => GDP-L-Fuc (module M01016, complete in this genome):
1. GDP-mannose => GDP-4-dehydro-6-deoxy-D-mannose. GDP-mannose <=> GDP-4-dehydro-6-deoxy-D-mannose + H2O (R00888, EC 4.2.1.47). Catalysed by GDPmannose 4,6-dehydratase: gmd (L21SP3_00961).
2. GDP-4-dehydro-6-deoxy-D-mannose => GDP-L-fucose. GDP-L-fucose + NADP+ <=> GDP-4-dehydro-6-deoxy-D-mannose + NADPH + H+ (R05692, EC 1.1.1.271). Catalysed by GDP-L-fucose synthase: fcl (L21SP3_00960).

Further reactions:
D-Fructose => D-Fructose 6-phosphate. ATP + D-Fructose <=> ADP + D-Fructose 6-phosphate (R00760, EC 2.7.1.4). Catalysed by fructokinase: iolC_3 (L21SP3_02158).
D-Fructose 6-phosphate => D-Fructose 1,6-bisphosphate. ATP + D-Fructose 6-phosphate <=> ADP + D-Fructose 1,6-bisphosphate (R00756, EC 2.7.1.11). Catalysed by 6-phosphofructokinase 1: pfkA1 (L21SP3_00618); ATP-dependent phosphofructokinase / diphosphate-dependent phosphofructokinase: pfp_1 (L21SP3_00070), pfkA (L21SP3_00677), pfp_2 (L21SP3_01022).
D-Fructose 6-phosphate <=> D-Fructose 1,6-bisphosphate. Diphosphate + D-Fructose 6-phosphate <=> Orthophosphate + D-Fructose 1,6-bisphosphate (R00764, EC 2.7.1.90). Catalysed by ATP-dependent phosphofructokinase / diphosphate-dependent phosphofructokinase: pfp_1, pfkA, pfp_2.
D-Fructose 1,6-bisphosphate <=> D-Glyceraldehyde 3-phosphate. D-Fructose 1,6-bisphosphate <=> Glycerone phosphate + D-Glyceraldehyde 3-phosphate (R01068, EC 4.1.2.13). Catalysed by fructose-bisphosphate aldolase, class II: fba (L21SP3_01597); fructose-bisphosphate aldolase, class I: fbaB (L21SP3_01115).
D-Glyceraldehyde 3-phosphate <=> Glycerone phosphate (R01015, EC 5.3.1.1). Catalysed by triosephosphate isomerase (TIM): pgk_tpi_2 (L21SP3_01725).
D-Fructose 1-phosphate <=> Glycerone phosphate + D-Glyceraldehyde (R02568, EC 4.1.2.13). Catalysed by fructose-bisphosphate aldolase, class II: fba; fructose-bisphosphate aldolase, class I: fbaB.
D-Fructose 1-phosphate => D-Fructose 1,6-bisphosphate. ATP + D-Fructose 1-phosphate <=> ADP + D-Fructose 1,6-bisphosphate (R13203, EC 2.7.1.56). Catalysed by 1-phosphofructokinase: pfkB (L21SP3_01553).
Fructan => D-Fructose. Fructan(n+1) + H2O <=> D-Fructose + Fructan(n) (R00879, EC 3.2.1.80). Catalysed by fructan beta-fructosidase: sacA (L21SP3_01086), sacC (L21SP3_02159).
L-Rhamnose <=> L-Rhamnulose (R02437, EC 5.3.1.14). Catalysed by L-rhamnose isomerase: rhaA (L21SP3_01205).
L-Rhamnulose 1-phosphate => (S)-Lactaldehyde + Glycerone phosphate. L-Rhamnulose 1-phosphate <=> Glycerone phosphate + (S)-Lactaldehyde (R02263, EC 4.1.2.19). Catalysed by rhamnulose-1-phosphate aldolase: rhaD (L21SP3_01204).
alpha-D-Glucose <=> D-Fructose (R00878, EC 5.3.1.5). Catalysed by xylose isomerase: xylA_1 (L21SP3_00776).
L-Fucose <=> L-Fuculose (R03163, EC 5.3.1.25, 5.3.1.3). Catalysed by L-fucose/D-arabinose isomerase: fucI (L21SP3_01499).
L-Fuculose => L-Fuculose 1-phosphate. ATP + L-Fuculose <=> ADP + L-Fuculose 1-phosphate (R03241, EC 2.7.1.51). Catalysed by L-fuculokinase: L21SP3_01203.
D-Allose 6-phosphate <=> D-Allulose 6-phosphate (R09030, EC 5.3.1.6). Catalysed by ribose 5-phosphate isomerase B: ywlF_1 (L21SP3_00592), ywlF_2 (L21SP3_01576).

Modules complete in this genome:
GDP-L-Fuc biosynthesis, GDP-Man => GDP-L-Fuc (M01016)
GDP-Man biosynthesis, Fru-6P => GDP-Man (M01000)
